One subsystem of 2763657.3 (emmamglass/ProbioticsAndWomensHealth), a genome-scale metabolic model of Congzhengia minquanensis: 4 reactions and 3 genes.
The model file names no subsystems; reactions are grouped by the subsystem or pathway that their identifiers have in BiGG, VMH, KEGG or MetaCyc, so a group may be only a fragment of its pathway.
The model names genes by KEGG entries, such as cct:CC1_08810. These are probably homologs, not this organism's own genes.

reaction | equation | compartment | EC | gene rule | PMID
(5-L-Glutamyl)-L-amino-acid 5-glutamyltransferase (cyclizing) | gamma-Glutamylcysteine -> L-Cysteine + 5-Oxoproline | cytosol | 2.3.2.4 | cct:CC1_08810 | -
(5-L-Glutamyl)-L-amino-acid 5-glutamyltransferase (cyclizing) | (5-L-Glutamyl)-L-amino acid <-> L-Amino acid + 5-Oxoproline | cytosol | 2.3.2.4 | cct:CC1_08810 | -
GLUTATHIONE PEROXIDASE 6 | H2O2 + 2 GSH -> 2 H2O + Oxidized glutathione | cytosol | 1.11.1.9 | apm:HIMB5_00006620 | -
Isocitrate Dehydrogenase (Nadp+) | NADP + Isocitrate -> NADPH + CO2 + 2-Oxoglutarate | cytosol | 1.1.1.42 | esr:ES1_16300 | -

Genes: cct:CC1_08810, apm:HIMB5_00006620, esr:ES1_16300

Subsystem: Glutathione metabolism